Organism: Aaosphaeria arxii CBS 175.79. Proteins placed by automatic annotation (unreviewed entries).

Sub-pathway: L-homocysteine from S-adenosyl-L-homocysteine
Step 1 of 1: adenosylhomocysteinase (EC 3.13.2.1). Genes: BU24DRAFT_418136 (A0A6A5XZ90)
  S-adenosyl-L-homocysteine + H2O = L-homocysteine + adenosine [RHEA:21708]

Pathway: L-homocysteine biosynthesis (amino-acid biosynthesis) in Aaosphaeria arxii CBS 175.79.
